A KEGG organism pathway
Organism: Spiribacter roseus (Prokaryotes > Bacteria > other Gammaproteobacteria > Spiribacter)
Projected from a reference pathway through KEGG orthologs, so not all of it need apply to this organism.

Reaction sequence 1
1) L-Glutamate => N-Acetyl-L-glutamate. Acetyl-CoA + L-Glutamate <=> CoA + N-Acetyl-L-glutamate (R00259, EC 2.3.1.1). Catalysed by glutamate N-acetyltransferase / amino-acid N-acetyltransferase: BBH56_06795; amino-acid N-acetyltransferase: BBH56_08410.
2) N-Acetyl-L-glutamate => N-Acetyl-L-glutamate 5-phosphate. ATP + N-Acetyl-L-glutamate <=> ADP + N-Acetyl-L-glutamate 5-phosphate (R02649, EC 2.7.2.8). Catalysed by acetylglutamate kinase: BBH56_00215.
3) N-Acetyl-L-glutamate 5-phosphate => N-Acetyl-L-glutamate 5-semialdehyde. N-Acetyl-L-glutamate 5-semialdehyde + Orthophosphate + NADP+ <=> N-Acetyl-L-glutamate 5-phosphate + NADPH + H+ (R03443, EC 1.2.1.38). Catalysed by N-acetyl-gamma-glutamyl-phosphate reductase: BBH56_07810.
4) N-Acetyl-L-glutamate 5-semialdehyde => N-Acetylornithine. N-Acetylornithine + 2-Oxoglutarate <=> N-Acetyl-L-glutamate 5-semialdehyde + L-Glutamate (R02283, EC 2.6.1.11). Catalysed by acetylornithine/N-succinyldiaminopimelate aminotransferase: BBH56_06600.
5) N-Acetylornithine <=> L-Ornithine. N-Acetylornithine + L-Glutamate <=> L-Ornithine + N-Acetyl-L-glutamate (R02282, EC 2.3.1.35). Catalysed by glutamate N-acetyltransferase / amino-acid N-acetyltransferase: BBH56_06795.

Reaction sequence 2
1) Carbamoyl phosphate + L-Ornithine => L-Citrulline. Carbamoyl phosphate + L-Ornithine <=> Orthophosphate + L-Citrulline (R01398, EC 2.1.3.3). Catalysed by ornithine carbamoyltransferase: BBH56_06605.
2) L-Citrulline + L-Aspartate => N-(L-Arginino)succinate. ATP + L-Citrulline + L-Aspartate <=> AMP + Diphosphate + N-(L-Arginino)succinate (R01954, EC 6.3.4.5). Catalysed by argininosuccinate synthase: BBH56_01590.
3) N-(L-Arginino)succinate => L-Arginine + Fumarate. N-(L-Arginino)succinate <=> Fumarate + L-Arginine (R01086, EC 4.3.2.1). Catalysed by argininosuccinate lyase: BBH56_08810.

Reaction sequence 3 (genes listed for only part of it)
1) Ammonia => L-Glutamine. ATP + L-Glutamate + Ammonia <=> ADP + Orthophosphate + L-Glutamine (R00253, EC 6.3.1.2). Catalysed by glutamine synthetase: BBH56_08710.
2) L-Glutamine => Carbamoyl phosphate. 2 ATP + L-Glutamine + HCO3- + H2O <=> 2 ADP + Orthophosphate + L-Glutamate + Carbamoyl phosphate (R00575, EC 6.3.5.5). Catalysed by carbamoyl-phosphate synthase large subunit: BBH56_02285; carbamoyl-phosphate synthase small subunit: BBH56_02280.
3) Carbamoyl phosphate => L-Citrulline. Reaction R01398 (BBH56_06605), as in step 1 of reaction sequence 2.
4) L-Citrulline => N-(L-Arginino)succinate. Reaction R01954 (BBH56_01590), as in step 2 of reaction sequence 2.
5) N-(L-Arginino)succinate => L-Arginine. Reaction R01086 (BBH56_08810), as in step 3 of reaction sequence 2.
6) L-Arginine => CO2 + Ammonia. Reaction R13308. No gene is listed for this step.

Further reactions
- L-Glutamate <=> Ammonia. L-Glutamate + NAD+ + H2O <=> 2-Oxoglutarate + Ammonia + NADH + H+ (R00243, EC 1.4.1.2). Catalysed by glutamate dehydrogenase: BBH56_08855.
- L-Glutamine => Ammonia. L-Glutamine + H2O <=> L-Glutamate + Ammonia (R00256, EC 6.3.5.5). Catalysed by carbamoyl-phosphate synthase large subunit: BBH56_02285; carbamoyl-phosphate synthase small subunit: BBH56_02280.
- Urea <=> Urea-1-carboxylate. ATP + Urea + HCO3- <=> ADP + Orthophosphate + Urea-1-carboxylate (R00774, EC 6.3.4.6). Catalysed by urea/guanidine carboxylase: BBH56_00795.
- Urea-1-carboxylate => CO2. Urea-1-carboxylate + H2O <=> 2 CO2 + 2 Ammonia (R00005, EC 3.5.1.54). Catalysed by allophanate hydrolase: BBH56_00790.
- Urea => Ammonia + HCO3-. Urea + 2 H2O <=> HCO3- + 2 Ammonia (R13420, EC 3.5.1.5). Catalysed by urease subunit alpha: BBH56_04920; urease subunit beta: BBH56_04925; urease subunit gamma: BBH56_04930.
- 2-Oxoglutarate => L-Glutamate. L-Aspartate + 2-Oxoglutarate <=> Oxaloacetate + L-Glutamate (R00355, EC 2.6.1.1). Catalysed by aspartate aminotransferase: BBH56_02720.

The pathway described above: Arginine biosynthesis - Spiribacter roseus
KEGG pathway sros00220
Class: Metabolism > Amino acid metabolism

Modules complete in this genome
- Ornithine biosynthesis, glutamate => ornithine (M00028)
- Arginine biosynthesis, ornithine => arginine (M00844)
